Organism: Pseudalgibacter alginicilyticus. Proteins placed by automatic annotation (unreviewed entries).

Member: tRNA (guanine(46)-N(7))-methyltransferase (EC 2.1.1.33). Genes: trmB (APS56_12420, A0A0P0D4J4)
  guanosine(46) in tRNA + S-adenosyl-L-methionine = N(7)-methylguanosine(46) in tRNA + S-adenosyl-L-homocysteine [RHEA:42708]

Pathway: N(7)-methylguanine-tRNA biosynthesis (trna modification) in Pseudalgibacter alginicilyticus.
